Methane metabolism in Methanobrevibacter gottschalkii
Subsystem of Methanobrevibacter gottschalkii (mohammadrezazargar/cowmunity1.0), a genome-scale metabolic model of Methanobrevibacter gottschalkii. It holds 13 reactions and 33 genes.
The model file names no subsystems; reactions are grouped by the subsystem or pathway that their identifiers have in BiGG, VMH, KEGG or MetaCyc, so a group may be only a fragment of its pathway.

1. D-arabino-hex-3-ulose-6-phosphate isomerase (rxn03644_c0), EC 5.3.1.27
   D-arabino-6-Phospho-hex-3-ulose <=> D-fructose-6-phosphate  (cytosol_0)
   Genes: fig|190974.3.peg.1717

2. ATP:D-fructose-6-phosphate 1-phosphotransferase (rxn00545_c0), EC 2.7.1.11
   ATP + D-fructose-6-phosphate => ADP + H+ + D-fructose-1,6-bisphosphate  (cytosol_0)

3. sulfopyruvate carboxy-lyase (rxn04026_c0), EC 4.1.1.79
   H+ + 3-Sulfopyruvate <=> CO2 + Sulfoacetaldehyde  (cytosol_0)
   Genes: fig|190974.3.peg.437

4. (2R)-O-phospho-3-sulfolactate sulfo-lyase (rxn07307_c0), EC 4.4.1.19
   Phosphoenolpyruvate + Sulfite => (2R)-Phosphosulfolactate  (cytosol_0)
   Genes: fig|190974.3.peg.15

5. Formylmethanofuran:5,6,7,8-tetrahydromethanopterin 5-formyltransferase (rxn02431_c0), EC 2.3.1.101
   Methanofuran + 5-Formyl-H4MPT => H+ + Formylmethanofuran + H4MPT  (cytosol_0)
   Genes: fig|190974.3.peg.1498 or fig|190974.3.peg.1030

6. 5-Methyl-5,6,7,8-tetrahydromethanopterin:2-mercaptoethanesulfonate 2-methyltransferas (rxn03020_c0), EC 2.1.1.86
   CoM + 5-Methyl-H4MPT <=> H4MPT + Methyl CoM  (cytosol_0)
   Genes: fig|190974.3.peg.1578 or fig|190974.3.peg.1577 or fig|190974.3.peg.1572 or (fig|190974.3.peg.1576 or fig|190974.3.peg.651) or (fig|190974.3.peg.1579 or fig|190974.3.peg.1628 or fig|190974.3.peg.792) or fig|190974.3.peg.1573 or fig|190974.3.peg.1574

7. 2-(Methylthio)ethanesulfonate:N-(7-thioheptanoyl)-3-O-phosphothreonine S-(2-sulfoethyl)thiotransferase (rxn03127_c0), EC 2.8.4.1
   Methyl CoM + HTP <=> H+ + Methane + CoM-S-S-CoB  (cytosol_0)
   Genes: (fig|190974.3.peg.1570 or fig|190974.3.peg.1166) or (fig|190974.3.peg.1167 or fig|190974.3.peg.1571) or (fig|190974.3.peg.1567 or fig|190974.3.peg.1164)

8. Coenzyme B:coenzyme M:methanophenazine oxidoreductase (rxn03126_c0), EC 1.8.98.1
   H+ + CoM-S-S-CoB + Dihydromethanophenazine => CoM + HTP + Methanophenazine  (cytosol_0)
   Genes: (fig|190974.3.peg.158 or fig|190974.3.peg.18) or (fig|190974.3.peg.17 or fig|190974.3.peg.157) or (fig|190974.3.peg.19 or fig|190974.3.peg.1668)

9. Trimethylamine methyltransferase (rxn10613_c0), EC 2.1.1.-
   (CH3)3N + CoM => (CH3)2NH + Methyl CoM  (cytosol_0)
   Genes: unknown gene

10. 5,10-Methenyltetrahydromethanopterin 10-hydrolase (decyclizing) (rxn02480_c0), EC 3.5.4.27
   H2O + 5,10-Methenyltetrahydromethanopterin <=> H+ + 5-Formyl-H4MPT  (cytosol_0)
   Genes: fig|190974.3.peg.470

11. 5,10-Methylenetetrahydromethanopterin:coenzyme-F420 oxidoreductase (rxn03079_c0), EC 1.12.98.2, 1.5.98.1, 1.5.99.9
   H+ + Coenzyme F420 + 5,10-Methylenetetrahydromethanopterin <=> Reduced coenzyme F420 + 5,10-Methenyltetrahydromethanopterin  (cytosol_0)
   Genes: fig|190974.3.peg.1390

12. 5,10-Methylenetetrahydromethanopterin:coenzyme-F420 oxidoreductase (rxn03085_c0), EC 1.5.98.2, 1.5.99.11
   Reduced coenzyme F420 + 5,10-Methylenetetrahydromethanopterin <=> Coenzyme F420 + 5-Methyl-H4MPT  (cytosol_0)
   Genes: fig|190974.3.peg.1007

13. Hydrogen:Coenzyme F420 oxidoreductase (rxn06299_c0), EC 1.12.98.1
   Coenzyme F420 + H2 <=> Reduced coenzyme F420  (cytosol_0)
   Genes: fig|190974.3.peg.1468 or fig|190974.3.peg.1467 or fig|190974.3.peg.1465

Genes: fig|190974.3.peg.1498, fig|190974.3.peg.1030, fig|190974.3.peg.470, fig|190974.3.peg.1578, fig|190974.3.peg.1577, fig|190974.3.peg.1572, fig|190974.3.peg.1576, fig|190974.3.peg.651, fig|190974.3.peg.1579, fig|190974.3.peg.1628, fig|190974.3.peg.792, fig|190974.3.peg.1573, fig|190974.3.peg.1574, fig|190974.3.peg.1390, fig|190974.3.peg.1007, fig|190974.3.peg.158, fig|190974.3.peg.18, fig|190974.3.peg.17, fig|190974.3.peg.157, fig|190974.3.peg.19, fig|190974.3.peg.1668, fig|190974.3.peg.1570, fig|190974.3.peg.1166, fig|190974.3.peg.1167, fig|190974.3.peg.1571, fig|190974.3.peg.1567, fig|190974.3.peg.1164, fig|190974.3.peg.1717, fig|190974.3.peg.437, fig|190974.3.peg.1468, fig|190974.3.peg.1467, fig|190974.3.peg.1465, fig|190974.3.peg.15